MapMan bin: RNA processing > RNA surveillance > mRNA deadenylation-dependent decay > exoribonuclease (XRN4)
Species: Fragaria vesca
Database: MapMan bin assignment (PLAZA 5.0)
Identifier: 16.4.2.3
Parent bin: RNA processing > RNA surveillance > mRNA deadenylation-dependent decay

Genes assigned to this bin (1):
- FvH4_6g03690
